Organism: Ovis aries

Receptors in cell-cell communication lists:
- RNF167: listed by ConnectomeDB2025; inferred from the human pair; PMID 36178190
- S1PR2: listed by ConnectomeDB2025; inferred from the human pair; PMID 29453251

Ligand: TAFA5